One subsystem of EMBL GEMs Anaeroarcus burkinensis DSM 6283, a genome-scale metabolic model of Anaeroarcus burkinensis DSM 6283: 5 reactions and 13 genes.
The model file names no subsystems; reactions are grouped by the subsystem or pathway that their identifiers have in BiGG, VMH, KEGG or MetaCyc, so a group may be only a fragment of its pathway.

1. 1,3-propanediol dehydrogenase, EC 1.1.1.202
   H+ + Nicotinamide adenine dinucleotide - reduced + 3-Hydroxypropanal <-> Nicotinamide adenine dinucleotide + 1,3-Propanediol  (cytosol)
   Genes: WP_018701568.1 or WP_027937195.1 or WP_027937680.1

2. Fumarate reductase / succinate dehydrogenase (irreversible) (periplasmic, membrane potential dissipating)
   Menaquinone 8 [cytosol] + Succinate [cytosol] + 2 H+ [periplasm] -> Fumarate [cytosol] + 2 H+ [cytosol] + Menaquinol 8 [cytosol]
   Genes: WP_027936827.1 and WP_027936828.1 and WP_037350425.1

3. Isobutyryl-CoA mutase, EC 5.4.99.13
   Butanoyl-CoA <-> Isobutyryl-CoA  (cytosol)
   Genes: WP_018703399.1 and WP_018703400.1

4. 2-ketoglutarate ferredoxin oxidoreductase
   2-Oxoglutarate + Coenzyme A + Ferredoxin (oxidized form 4:2) -> CO2 + H+ + Succinyl-CoA + Ferredoxin (reduced form 4:2)  (cytosol)
   Genes: WP_018702067.1 and WP_027936846.1 and WP_027937784.1 and WP_027937785.1

5. Pyruvate,phosphate dikinase., EC 2.7.9.1
   ATP + Phosphate + Pyruvate -> AMP + H+ + Phosphoenolpyruvate + Diphosphate  (cytosol)
   Genes: WP_027938540.1

Genes: WP_018701568.1, WP_027937195.1, WP_027937680.1, WP_027936827.1, WP_027936828.1, WP_037350425.1, WP_018703399.1, WP_018703400.1, WP_018702067.1, WP_027936846.1, WP_027937784.1, WP_027937785.1, WP_027938540.1

Subsystem: Central Metabolism